A KEGG organism pathway
Organism: Haloplanus rubicundus CBA1112 (Prokaryotes > Archaea > Methanobacteriota > Haloplanus)
The steps and any description are KEGG's general ones. This genome's genes are matched to them by orthology.

Reaction sequence 1:
1) Propanoyl-CoA => (S)-Methylmalonyl-CoA. ATP + Propanoyl-CoA + HCO3- <=> ADP + Orthophosphate + (S)-Methylmalonyl-CoA (R01859, EC 6.4.1.3). Catalysed by acetyl-CoA/propionyl-CoA/long-chain acyl-CoA carboxylase, biotin carboxylase, biotin carboxyl carrier protein: DU484_10865; acetyl-CoA/propionyl-CoA carboxylase carboxyl transferase subunit: DU484_13440.
2) (S)-Methylmalonyl-CoA <=> (R)-Methylmalonyl-CoA. (R)-Methylmalonyl-CoA <=> (S)-Methylmalonyl-CoA (R02765, EC 5.1.99.1). Catalysed by methylmalonyl-CoA/ethylmalonyl-CoA epimerase: mce (DU484_13720).
3) (R)-Methylmalonyl-CoA <=> Succinyl-CoA (R00833, EC 5.4.99.2). Catalysed by methylmalonyl-CoA mutase, N-terminal domain: DU484_13750; methylmalonyl-CoA mutase, C-terminal domain: DU484_09145.

Further reactions:
L-Leucine <=> 4-Methyl-2-oxopentanoate. L-Leucine + 2-Oxoglutarate <=> 4-Methyl-2-oxopentanoate + L-Glutamate (R01090, EC 2.6.1.42). Catalysed by branched-chain amino acid aminotransferase: DU484_04915, DU484_09430, DU484_16915.
Enzyme N6-(dihydrolipoyl)lysine => Enzyme N6-(lipoyl)lysine. Enzyme N6-(dihydrolipoyl)lysine + NAD+ <=> Enzyme N6-(lipoyl)lysine + NADH + H+ (R07618, EC 1.8.1.4). Catalysed by dihydrolipoyl dehydrogenase: lpdA (DU484_02010).
3-Methylbutanoyl-CoA => 3-Methylcrotonyl-CoA. 3-Methylbutanoyl-CoA + FAD <=> 3-Methylcrotonyl-CoA + FADH2 (R04095, EC 1.3.8.7). Catalysed by acyl-CoA dehydrogenase: DU484_06710.
(S)-2-Methylbutanoyl-CoA => 2-Methylbut-2-enoyl-CoA. (S)-2-Methylbutanoyl-CoA + Acceptor <=> 2-Methylbut-2-enoyl-CoA + Reduced acceptor (R03172, EC 1.3.8.7). Catalysed by acyl-CoA dehydrogenase: DU484_06710.
Acetyl-CoA <=> Acetoacetyl-CoA. 2 Acetyl-CoA <=> CoA + Acetoacetyl-CoA (R00238, EC 2.3.1.9). Catalysed by acetyl-CoA C-acetyltransferase: DU484_07840, DU484_09165, DU484_10170, DU484_18415.
Acetyl-CoA + Acetoacetyl-CoA => (S)-3-Hydroxy-3-methylglutaryl-CoA. (S)-3-Hydroxy-3-methylglutaryl-CoA + CoA <=> Acetyl-CoA + H2O + Acetoacetyl-CoA (R01978, EC 2.3.3.10). Catalysed by hydroxymethylglutaryl-CoA synthase: DU484_16215.
2-Methylpropanoyl-CoA => 2-Methylprop-2-enoyl-CoA. 2-Methylpropanoyl-CoA + Acceptor <=> 2-Methylprop-2-enoyl-CoA + Reduced acceptor (R02661, EC 1.3.8.7). Catalysed by acyl-CoA dehydrogenase: DU484_06710.
(S)-Methylmalonate semialdehyde => Methylmalonate. (S)-Methylmalonate semialdehyde + NAD+ + H2O <=> Methylmalonate + NADH + H+ (R03869, EC 1.2.1.3). Catalysed by aldehyde dehydrogenase (NAD+): DU484_09470.
L-Valine <=> 3-Methyl-2-oxobutanoic acid. L-Valine + 2-Oxoglutarate <=> 3-Methyl-2-oxobutanoic acid + L-Glutamate (R01214, EC 2.6.1.42). Catalysed by branched-chain amino acid aminotransferase: DU484_04915, DU484_09430, DU484_16915.
L-Isoleucine <=> (S)-3-Methyl-2-oxopentanoic acid. L-Isoleucine + 2-Oxoglutarate <=> (S)-3-Methyl-2-oxopentanoic acid + L-Glutamate (R02199, EC 2.6.1.42). Catalysed by branched-chain amino acid aminotransferase: DU484_04915, DU484_09430, DU484_16915.

This pathway is Valine, leucine and isoleucine degradation - Haloplanus rubicundus CBA1112.
KEGG pathway haq00280
Class: Metabolism > Amino acid metabolism
